Glycolysis in Lactonifactor longoviformis DSM 17459

Class: Carbohydrate degradation. Proteins placed by automatic annotation (unreviewed entries).

Sub-pathway: D-glyceraldehyde 3-phosphate and glycerone phosphate from D-glucose
Step 2 of 4: glucose-6-phosphate isomerase (EC 5.3.1.9). Genes: pgi (SAMN02745158_01656, A0A1M4WKA2), SAMN02745158_04182 (A0A1M5CJP0)
  alpha-D-glucose 6-phosphate = beta-D-fructose 6-phosphate [RHEA:11816]
Step 3 of 4: diphosphate--fructose-6-phosphate 1-phosphotransferase (EC 2.7.1.90). Genes: pfp (SAMN02745158_02091, A0A1M4XRD5), pfp (SAMN02745158_04267, A0A1M5CS80)
  beta-D-fructose 6-phosphate + diphosphate = beta-D-fructose 1,6-bisphosphate + phosphate + H(+) [RHEA:13613]
Step 3 of 4: 6-phosphofructokinase (EC 2.7.1.11). Genes: pfkA (SAMN02745158_03617, A0A1M5BDU3), pfkA (SAMN02745158_03954, A0A1M5C3K7)
  beta-D-fructose 6-phosphate + ATP = beta-D-fructose 1,6-bisphosphate + ADP + H(+) [RHEA:16109]

Sub-pathway: D-glyceraldehyde 3-phosphate from glycerone phosphate
Step 1 of 1: triose-phosphate isomerase (EC 5.3.1.1). Genes: tpiA (SAMN02745158_01209, A0A1M4VFN4), SAMN02745158_03562 (A0A1M5B9W9), SAMN02745158_03727 (A0A1M5BM44)
  D-glyceraldehyde 3-phosphate = dihydroxyacetone phosphate [RHEA:18585]

Sub-pathway: pyruvate from D-glyceraldehyde 3-phosphate
Step 2 of 5: phosphoglycerate kinase (EC 2.7.2.3). Genes: pgk (SAMN02745158_00321, A0A1M4SXW6), pgk (SAMN02745158_01210, A0A1M4VG96)
  (2R)-3-phosphoglycerate + ATP = (2R)-3-phospho-glyceroyl phosphate + ADP [RHEA:14801]
Step 3 of 5: phosphoglycerate mutase (2,3-diphosphoglycerate-dependent) (EC 5.4.2.11); phosphoglycerate mutase (2,3-diphosphoglycerate-independent) (EC 5.4.2.12). Genes: gpmI (SAMN02745158_01202, A0A1M4VFI4)
  (2R)-2-phosphoglycerate = (2R)-3-phosphoglycerate [RHEA:15901]
Step 4 of 5: phosphopyruvate hydratase (EC 4.2.1.11). Genes: eno (SAMN02745158_01197, A0A1M4VF66)
  (2R)-2-phosphoglycerate = phosphoenolpyruvate + H2O [RHEA:10164]
Step 5 of 5: pyruvate kinase (EC 2.7.1.40). Genes: SAMN02745158_00306 (A0A1M4SWZ1)
  pyruvate + ATP = phosphoenolpyruvate + ADP + H(+) [RHEA:18157]
